TRNA-queuosine biosynthesis in Lampropedia puyangensis

Class: tRNA modification. Proteins placed by automatic annotation (unreviewed entries).

Member: preQ1 synthase (EC 1.7.1.13). Genes: queF (E9531_11840, A0A4S8EXK5)
  7-aminomethyl-7-carbaguanine + 2 NADP(+) = 7-cyano-7-carbaguanine + 2 NADPH + 3 H(+) [RHEA:13409]
Member: tRNA-guanosine(34) preQ1 transglycosylase (EC 2.4.2.29). Genes: tgt (E9531_07620, A0A4S8F5C9)
  7-aminomethyl-7-carbaguanine + guanosine(34) in tRNA = 7-aminomethyl-7-carbaguanosine(34) in tRNA + guanine [RHEA:24104]
Member: S-adenosylmethionine:tRNA ribosyltransferase-isomerase (EC 2.4.99.17). Genes: queA (E9531_01555, A0A4S8FCI1)
  7-aminomethyl-7-carbaguanosine(34) in tRNA + S-adenosyl-L-methionine = epoxyqueuosine(34) in tRNA + adenine + L-methionine + 2 H(+) [RHEA:32155]
Member: epoxyqueuosine reductase (EC 1.17.99.6). Genes: queG (E9531_10435, A0A4S8F0D6)
  epoxyqueuosine(34) in tRNA + AH2 = queuosine(34) in tRNA + A + H2O [RHEA:32159]
